# Carbon fixation in photosynthetic organisms - Bombilactobacillus bombi
KEGG pathway lbm00710
Organism: Bombilactobacillus bombi (Prokaryotes > Bacteria > Bacilli > Bombilactobacillus)
Derived from the reference map by orthology, which does not show that the pathway is active here.
Only part of this genome's gene assignments is listed here.
Class: Metabolism > Energy metabolism

## Reductive pentose phosphate cycle (Calvin cycle) (module M00165, partly present)
(1) CO2 + D-Ribulose 1,5-bisphosphate => 3-Phospho-D-glycerate. Reaction R00024.
(2) 3-Phospho-D-glycerate => 3-Phospho-D-glyceroyl phosphate. ATP + 3-Phospho-D-glycerate <=> ADP + 3-Phospho-D-glyceroyl phosphate (R01512, EC 2.7.2.3). Catalysed by phosphoglycerate kinase: DS830_04465.
(3) 3-Phospho-D-glyceroyl phosphate => D-Glyceraldehyde 3-phosphate. D-Glyceraldehyde 3-phosphate + Orthophosphate + NAD+ <=> 3-Phospho-D-glyceroyl phosphate + NADH + H+ (R01061, EC 1.2.1.12). Catalysed by glyceraldehyde 3-phosphate dehydrogenase (phosphorylating): gap (DS830_04470).
(4) D-Glyceraldehyde 3-phosphate <=> Glycerone phosphate (R01015, EC 5.3.1.1). Catalysed by triosephosphate isomerase (TIM): DS830_04460.
(5) D-Glyceraldehyde 3-phosphate + Glycerone phosphate => D-Fructose 1,6-bisphosphate. D-Fructose 1,6-bisphosphate <=> Glycerone phosphate + D-Glyceraldehyde 3-phosphate (R01068, EC 4.1.2.13). Catalysed by fructose-bisphosphate aldolase, class II: fba (DS830_08220).
(6) D-Fructose 1,6-bisphosphate => D-Fructose 6-phosphate. D-Fructose 1,6-bisphosphate + H2O <=> D-Fructose 6-phosphate + Orthophosphate (R00762, EC 3.1.3.11). Catalysed by fructose-1,6-bisphosphatase III: DS830_01865.
(7) D-Fructose 6-phosphate + D-Glyceraldehyde 3-phosphate <=> D-Erythrose 4-phosphate + D-Xylulose 5-phosphate (R01067, EC 2.2.1.1). Catalysed by transketolase: tkt (DS830_07680).
(8) D-Erythrose 4-phosphate + Glycerone phosphate => Sedoheptulose 1,7-bisphosphate. Sedoheptulose 1,7-bisphosphate <=> Glycerone phosphate + D-Erythrose 4-phosphate (R01829, EC 4.1.2.13). Catalysed by fructose-bisphosphate aldolase, class II: fba.
(9) From the product of step 7: D-Erythrose 4-phosphate + D-Fructose 6-phosphate => Sedoheptulose 7-phosphate + D-Glyceraldehyde 3-phosphate. Reaction R08575.
(10) From the product of step 8: Sedoheptulose 1,7-bisphosphate => Sedoheptulose 7-phosphate. Reaction R01845.
(11) Sedoheptulose 7-phosphate + D-Glyceraldehyde 3-phosphate <=> D-Ribose 5-phosphate + D-Xylulose 5-phosphate (R01641, EC 2.2.1.1). Catalysed by transketolase: tkt.
(12) D-Ribose 5-phosphate <=> D-Ribulose 5-phosphate (R01056, EC 5.3.1.6). Catalysed by ribose 5-phosphate isomerase A: rpiA (DS830_00795).
(13) From the product of step 11: D-Xylulose 5-phosphate => D-Ribulose 5-phosphate. D-Ribulose 5-phosphate <=> D-Xylulose 5-phosphate (R01529, EC 5.1.3.1). Catalysed by ribulose-phosphate 3-epimerase: rpe (DS830_02200).
(14) D-Ribulose 5-phosphate => D-Ribulose 1,5-bisphosphate. Reaction R01523.
